F511_21702 targets
Dorcoceras hygrometricum, PlantRegMap

Method: promoter motif matches that lie in conserved elements or pass the FunTFBS conservation filter

Targets with a functional binding site (FunTFBS) (24):
F511_02379, F511_04598, F511_19911, F511_05797, F511_06148, F511_27882, F511_26026, F511_12898, F511_23010, F511_15407, F511_31955, F511_41555, F511_12795, F511_25355, F511_27308, F511_23233, F511_17230, F511_05336, F511_39851, F511_22344, F511_15680, F511_36810, F511_22742, F511_16739

Targets with a motif in a conserved element (75):
F511_14265, F511_24837, F511_34227, F511_38302, F511_14123, F511_01487, F511_28930, F511_06752, F511_26956, F511_29469, F511_15682, F511_32410, F511_24856, F511_24366, F511_14804, F511_08342, F511_02996, F511_14240, F511_25688, F511_16137, F511_04782, F511_21429, F511_00116, F511_30372, F511_11192,
F511_14242, F511_21587, F511_25589, F511_23143, F511_19108, F511_01910, F511_15597, F511_13997, F511_14840, F511_10142, F511_22714, F511_21781, F511_11453, F511_06743, F511_10288, F511_30373, F511_29804, F511_32579, F511_08783, F511_19428, F511_26723, F511_13150, F511_17531, F511_32056, F511_04587,
F511_00906, F511_05900, F511_26237, F511_15678, F511_03750, F511_04348, F511_03120, F511_13822, F511_21515, F511_05927, F511_32069, F511_20706, F511_38592, F511_38717, F511_24163, F511_38961, F511_04046, F511_02342, F511_06906, F511_29567, F511_37630, F511_29705, F511_30879, F511_40781, F511_31800
